One subsystem of EMBL GEMs Streptococcus entericus DSM 14446, a genome-scale metabolic model of Streptococcus entericus DSM 14446: 12 reactions and 9 genes.
The model file names no subsystems; reactions are grouped by the subsystem or pathway that their identifiers have in BiGG, VMH, KEGG or MetaCyc, so a group may be only a fragment of its pathway.

- Cys-Gly + H2O -> L-Cysteine + Glycine in the cytosol. Alanyl aminopeptidase (cys-gly) (EC 3.4.13.18), encoded by WP_018367886.1 or WP_018368625.1.
- O-Acetyl-L-serine + Reduced thioredoxin + Thiosulfate <-> Acetate + L-Cysteine + H+ + Sulfite + Oxidized thioredoxin in the cytosol. Cysteine synthase  Thiosulfate (EC 2.5.1.47, 2.5.1.49, 4.2.99.8), encoded by WP_018367984.1.
- L-Cysteine -> L-Alanine + Sulfur in the cytosol. Cysteine desulfurase, encoded by WP_018367886.1.
- 5 H+ + 3 NADPH + Sulfite -> 3 H2O + Hydrogen sulfide + 3 NADP+ in the cytosol. Sulfite reductase  NADPH2 (EC 1.8.1.2), encoded by WP_018367400.1.
- O-Acetyl-L-serine + Hydrogen sulfide -> Acetate + L-Cysteine + H+ in the cytosol. Cysteine synthase (EC 2.5.1.65), encoded by WP_018367984.1.
- O-Acetyl-L-serine + Hydrogen sulfide -> Acetate + L-Cysteine in the cytosol. Cysteine synthase (EC 2.5.1.47, 2.5.1.65), encoded by WP_018367984.1.
- ATP + GTP + H2O + Sulfate -> Adenosine 5'-phosphosulfate + GDP + Phosphate + Diphosphate in the cytosol. Sulfate adenyltransferase (EC 2.7.7.4), encoded by WP_018367994.1.
- Adenosine 5'-phosphosulfate + ATP -> ADP + H+ + 3'-Phosphoadenylyl sulfate in the cytosol. Adenylyl-sulfate kinase (EC 2.7.1.25), encoded by WP_018369222.1.
- 3'-Phosphoadenylyl sulfate + Reduced thioredoxin -> 2 H+ + Adenosine 3',5'-bisphosphate + Sulfite + Oxidized thioredoxin in the cytosol. Phosphoadenylyl-sulfate reductase (thioredoxin) (EC 1.8.4.8), encoded by WP_018368453.1.
- H2O + Adenosine 3',5'-bisphosphate -> AMP + Phosphate in the cytosol. 3',5'-bisphosphate nucleotidase (EC 3.1.3.7), no gene assigned.
- Acetyl-CoA + L-Serine <-> O-Acetyl-L-serine + CoA in the cytosol. Serine O-acetyltransferase (EC 2.3.1.30), encoded by WP_018369203.1.
- O-Acetyl-L-serine + Thiosulfate -> Acetate + S-Sulfo-L-cysteine in the cytosol. O-acetyl-L-serine sulfhydrylase (EC 2.5.1.47), encoded by WP_018367984.1 or WP_018368906.1.

Genes: WP_018369222.1, WP_018367984.1, WP_018367886.1, WP_018368625.1, WP_018368453.1, WP_018367994.1, WP_018369203.1, WP_018368906.1, WP_018367400.1

Subsystem: Cysteine Metabolism